Organism: Streptomyces regalis. Proteins placed by automatic annotation (unreviewed entries).

Other members. Genes: pafA (ADL12_35215, A0A117MMD8)

Pathway: protein pupylation (protein modification) in Streptomyces regalis.
